Organism: Chinchilla lanigera
Source: Rat Genome Database Pathway Ontology annotations
Evidence codes: ISO sequence orthology

Genes annotated directly (1):
- Ifnar1 (interferon alpha and beta receptor subunit 1): ISO PMID:27999109

Pathway: type I interferon signaling pathway
Type I interferon, which includes all but one of the seven known human genes, binds to distinct receptors that activate the Jak-Stat signaling pathway.
Identifier: PW:0000895
Parent terms: is a interferon mediated signaling pathway
